Organism: Brevibacillus fortis. Proteins placed by automatic annotation (unreviewed entries).

Sub-pathway: (4-hydroxyphenyl)pyruvate from prephenate (NAD(+) route)
Step 1 of 1: prephenate dehydrogenase (EC 1.3.1.12). Genes: C7R93_03630 (A0A2P7VLK5)
  prephenate + NAD(+) = 3-(4-hydroxyphenyl)pyruvate + CO2 + NADH [RHEA:13869]

Pathway: L-tyrosine biosynthesis (amino-acid biosynthesis) in Brevibacillus fortis.
